Reactions with no subsystem in Fortiea contorta PCC 7126
Subsystem of EMBL GEMs Fortiea contorta PCC 7126, a genome-scale metabolic model of Fortiea contorta PCC 7126. It holds 15 reactions and 13 genes.

1. L-alanine dehydrogenase, EC 1.4.1.1
   H+ + NADH + Ammonium + Pyruvate -> L-Alanine + H2O + NAD+  (cytosol)
   Genes: WP_017654041.1

2. Biomass reaction
   0.000215957 10-Formyltetrahydrofolate + 0.497466 L-Alanine + 0.000215957 S-Adenosyl-L-methionine + 0.286451 L-Arginine + 0.233442 L-Asparagine + 0.233442 L-Aspartate + 52.4155 ATP + 0.00504062 Calcium + 0.00504062 Chloride + 0.000557809 CoA + 9.68419e-05 Co2+ + 0.129292 CTP + 0.000686609 Cu2+ + 0.0886878 L-Cysteine + 0.0253397 DATP + 0.0261638 DCTP + 0.0261638 DGTP + 0.0253397 DTTP + 0.000215957 FAD + 0.00650293 Fe2+ + 0.00756142 Fe3+ + 0.254849 L-Glutamine + 0.254849 L-Glutamate + 0.59329 Glycine + 0.208303 GTP + 47.0666 H2O + 0.0917461 L-Histidine + 0.281354 L-Isoleucine + 0.189029 Potassium + 0.436303 L-Leucine + 0.332324 L-Lysine + 0.148832 L-Methionine + 0.00840103 Magnesium + 0.000215957 5,10-Methylenetetrahydrofolate + 0.000669178 Mn2+ + 9.68419e-05 Menaquinol 8 + 0.00177318 NAD+ + 0.000432883 NADP+ + 0.179414 L-Phenylalanine + 0.214074 L-Proline + 0.000215957 Pyridoxal 5'-phosphate + 0.000215957 Riboflavin + 0.208977 L-Serine + 0.004201 Sulfate + 0.000215957 5,6,7,8-Tetrahydrofolate + 0.000215957 Thiamine diphosphate + 0.245675 L-Threonine + 0.0550478 L-Tryptophan + 0.133541 L-Tyrosine + 0.0968419 Undecaprenyl-diphospho-N-acetylmuramoyl-(N-acetylglucosamine)-L-ala-D-glu-meso-2,6-diaminopimeloyl-D-ala-D-ala + 0.139553 UTP + 0.409798 L-Valine + 0.000330231 Zinc -> 52.2462 ADP + 52.2462 H+ + 52.242 Phosphate + 0.749462 Diphosphate  (cytosol)

3. Oxygen Independent coproporphyrinogen-III oxidase
   2 S-Adenosyl-L-methionine + Coproporphyrinogen III + 2 NADPH + 2 Ferredoxin (oxidized form 4:2) -> 2 CO2 + 2 5'-Deoxyadenosine + 2 H+ + 2 L-Methionine + 2 NADP+ + Protoporphyrinogen IX + 2 Ferredoxin (reduced form 4:2)  (cytosol)
   Genes: WP_017652636.1

4. Cysteine transaminase irreversible, EC 2.6.1.3
   L-Glutamate + Mercaptopyruvate -> 2-Oxoglutarate + L-Cysteine  (cytosol)

5. Cysteine lyase (nadph)
   L-Cysteine + H+ + NADPH -> L-Alanine + Hydrogen sulfide + NADP+  (cytosol)
   Genes: WP_017655634.1

6. SCYSSL
   2 Reduced glutathione + S-Sulfo-L-cysteine <-> L-Cysteine + Oxidized glutathione + H+ + Sulfite  (cytosol)

7. Cystathionine b synthase
   L-Homocysteine + L-Serine -> H2O + L Cystathionine  (cytosol)

8. Cystathionine g lyase
   H2O + L Cystathionine -> 2-Oxobutanoate + L-Cysteine + Ammonium  (cytosol)
   Genes: WP_017655662.1

9. NAD(P)H-flavin oxidoreductase, EC 1.5.1.39
   Reduced FMN + NADP+ -> FMN + H+ + NADPH  (cytosol)
   Genes: WP_017654113.1

10. Flavodoxin reductase (NADPH), EC 1.19.1.1, 1.19.1.
   H+ + NADPH + Flavodoxin (oxidized) - obsolete -> NADP+ + Flavodoxin (reduced) - obsolete  (cytosol)
   Genes: WP_026100097.1 and WP_040630392.1

11. Ferredoxin thioredoxin reductase, EC 1.8.7.2
   2 H+ + Oxidized thioredoxin + 2 Reduced ferredoxin -> Reduced thioredoxin + 2 Oxidized ferredoxin  (cytosol)
   Genes: WP_017652752.1

12. Glutaredoxin reductase, EC 1.8.4.2
   Glutaredoxin (oxidized) + 2 Reduced glutathione -> Glutaredoxin (reduced) + Oxidized glutathione  (cytosol)
   Genes: WP_017651597.1 or WP_017652397.1

13. Acetohydroxy acid isomeroreductase, EC 1.1.1.86
   (S)-2-Acetolactate + H+ + NADPH -> (R)-2,3-Dihydroxy-3-methylbutanoate + NADP+  (cytosol)
   Genes: WP_017652665.1

14. Nicotinate phosphoribosyltransferase
   Nicotinate D-ribonucleotide + Diphosphate <-> H+ + Nicotinate + 5-Phospho-alpha-D-ribose 1-diphosphate  (cytosol)
   Genes: WP_017651990.1

15. PPGKr, EC 3.1.3.9
   D-Glucose 6-phosphate + H2O -> D-Glucose + Phosphate  (cytosol)
   Genes: WP_017655150.1

Genes: WP_017654041.1, WP_017652636.1, WP_017655634.1, WP_017655662.1, WP_017654113.1, WP_026100097.1, WP_040630392.1, WP_017652752.1, WP_017651597.1, WP_017652397.1, WP_017652665.1, WP_017651990.1, WP_017655150.1